One subsystem of EMBL GEMs Bradyrhizobium erythrophlei GAS242, a genome-scale metabolic model of Bradyrhizobium erythrophlei GAS242: 145 reactions and 131 genes.
The model file names no subsystems; reactions are grouped by the subsystem or pathway that their identifiers have in BiGG, VMH, KEGG or MetaCyc, so a group may be only a fragment of its pathway.

1. Acyl-carrier protein synthase, EC 2.7.8.7
   Apoprotein + CoA => Acyl carrier protein + H+ + Adenosine 3',5'-bisphosphate  (cytosol)
   Genes: WP_079568329.1 or WP_079570626.1

2. 4-aminobenzoate synthase, EC 4.1.3.38
   4-amino-4-deoxychorismate => 4-Aminobenzoate + H+ + Pyruvate  (cytosol)
   Genes: WP_079569019.1

3. Dihydropteroate synthase, EC 2.5.1.15
   4-Aminobenzoate + 6-hydroxymethyl-dihydropterin pyrophosphate => Dihydropteroate + Diphosphate  (cytosol)
   Genes: WP_079567998.1

4. Dihydrofolate synthase, EC 6.3.2.17
   ATP + Dihydropteroate + L-Glutamate => ADP + 7,8-Dihydrofolate + H+ + Phosphate  (cytosol)
   Genes: WP_079565731.1 or WP_079567998.1

5. Dihydrofolate reductase, EC 1.5.1.3
   7,8-Dihydrofolate + H+ + NADPH <=> NADP+ + 5,6,7,8-Tetrahydrofolate  (cytosol)
   Genes: WP_079563932.1

6. 1-deoxy-D-xylulose 5-phosphate synthase, EC 2.2.1.7
   Glyceraldehyde 3-phosphate + H+ + Pyruvate => CO2 + 1-deoxy-D-xylulose 5-phosphate  (cytosol)

7. 1-deoxy-D-xylulose reductoisomerase, EC 1.1.1.267
   1-deoxy-D-xylulose 5-phosphate + H+ + NADPH => 2-C-methyl-D-erythritol 4-phosphate + NADP+  (cytosol)
   Genes: WP_079574105.1

8. 2-C-methyl-D-erythritol 4-phosphate cytidylyltransferase, EC 2.7.7.60
   2-C-methyl-D-erythritol 4-phosphate + CTP + H+ => 4-(cytidine 5'-diphospho)-2-C-methyl-D-erythritol + Diphosphate  (cytosol)

9. 4-(cytidine 5'-diphospho)-2-C-methyl-D-erythritol kinase, EC 2.7.1.148
   4-(cytidine 5'-diphospho)-2-C-methyl-D-erythritol + ATP => 2-phospho-4-(cytidine 5'-diphospho)-2-C-methyl-D-erythritol + ADP + H+  (cytosol)
   Genes: WP_079564160.1

10. 2-C-methyl-D-erythritol 2,4-cyclodiphosphate synthase, EC 4.6.1.12
   2-phospho-4-(cytidine 5'-diphospho)-2-C-methyl-D-erythritol => 2-C-methyl-D-erythritol 2,4-cyclodiphosphate + CMP  (cytosol)
   Genes: WP_079569428.1

11. 2C-methyl-D-erythritol 2,4 cyclodiphosphate dehydratase
   2-C-methyl-D-erythritol 2,4-cyclodiphosphate + NADH => 1-hydroxy-2-methyl-2-(E)-butenyl 4-diphosphate + H2O + NAD+  (cytosol)
   Genes: WP_079565545.1 or WP_079567938.1

12. 1-hydroxy-2-methyl-2-(E)-butenyl 4-diphosphate reductase (dmpp), EC 1.17.1.2
   H+ + 1-hydroxy-2-methyl-2-(E)-butenyl 4-diphosphate + NADH => Dimethylallyl diphosphate + H2O + NAD+  (cytosol)
   Genes: WP_079565738.1 or WP_079567950.1

13. Dimethylallyltranstransferase, EC 2.5.1.1
   Dimethylallyl diphosphate + Isopentenyl diphosphate => Geranyl diphosphate + Diphosphate  (cytosol)
   Genes: WP_079565537.1 or WP_079572768.1

14. Geranyltranstransferase, EC 2.5.1.10
   Geranyl diphosphate + Isopentenyl diphosphate => Farnesyl diphosphate + Diphosphate  (cytosol)
   Genes: WP_079565537.1 or WP_079567946.1 or WP_079572768.1

15. Heme O synthase, EC 2.5.1.-
   Farnesyl diphosphate + H2O + Protoheme => Heme O + Diphosphate  (cytosol)
   Genes: WP_079566705.1 or WP_079573438.1

16. Octaprenyl pyrophosphate synthase, EC 2.5.1.90
   Farnesyl diphosphate + 5 Isopentenyl diphosphate => All-trans-Octaprenyl diphosphate + 5 Diphosphate  (cytosol)
   Genes: WP_079572768.1

17. 1,4-dihydroxy-2-naphthoate octaprenyltransferase
   1,4-Dihydroxy-2-naphthoate + All-trans-Octaprenyl diphosphate => 2-Demethylmenaquinone 8 + CO2 + H+ + Diphosphate  (cytosol)

18. S-adenosylmethione:2-demethylmenaquinone methyltransferase
   2-Demethylmenaquinone 8 + S-Adenosyl-L-methionine => S-Adenosyl-L-homocysteine + H+ + Menaquinone 8  (cytosol)
   Genes: WP_079565719.1 or WP_079572370.1

19. Hydroxybenzoate octaprenyltransferase, EC 2.5.1.39
   4-Hydroxybenzoate + All-trans-Octaprenyl diphosphate => 3-Octaprenyl-4-hydroxybenzoate + Diphosphate  (cytosol)

20. Octaprenyl-hydroxybenzoate decarboxylase, EC 4.1.1.98
   3-Octaprenyl-4-hydroxybenzoate + H+ => 2-Octaprenylphenol + CO2  (cytosol)
   Genes: WP_079570141.1 or WP_079570146.1 or (WP_079570141.1 and WP_079570146.1)

21. 2-Octaprenylphenol hydroxylase
   2-Octaprenylphenol + 0.5 O2 => 2-Octaprenyl-6-hydroxyphenol  (cytosol)
   Genes: WP_079565720.1

22. Undecaprenyl diphosphate synthase, EC 2.5.1, 2.5.1.31, 2.5.1.
   Farnesyl diphosphate + 8 Isopentenyl diphosphate => 8 Diphosphate + Undecaprenyl diphosphate  (cytosol)
   Genes: WP_079565905.1 or WP_079569963.1

23. 1-hydroxy-2-methyl-2-(E)-butenyl 4-diphosphate reductase (ipdp), EC 1.17.1.2
   H+ + 1-hydroxy-2-methyl-2-(E)-butenyl 4-diphosphate + NADH => H2O + Isopentenyl diphosphate + NAD+  (cytosol)
   Genes: WP_079565738.1 or WP_079567950.1

24. Pyridoxine 5'-phosphate synthase
   1-deoxy-D-xylulose 5-phosphate + NAD+ + O-Phospho-4-hydroxy-L-threonine => CO2 + H+ + 2 H2O + NADH + Pyridoxine 5'-phosphate + Phosphate  (cytosol)
   Genes: WP_079569026.1 and WP_079574245.1

25. Pyridoxine 5'-phosphate oxidase, EC 1.4.3.5
   O2 + Pyridoxine 5'-phosphate => Hydrogen peroxide + Pyridoxal 5'-phosphate  (cytosol)
   Genes: WP_079572590.1

26. D-alanine transaminase
   D-Alanine + Pyridoxal 5'-phosphate => Pyridoxamine 5'-phosphate + Pyruvate  (cytosol)
   Genes: WP_079570858.1

27. Hypothetical enyme, EC 3.1.3.74
   H2O + Pyridoxamine 5'-phosphate => Phosphate + Pyridoxamine  (cytosol)
   Genes: WP_079568846.1

28. Pyridoxamine kinase, EC 2.7.1.35
   ATP + Pyridoxamine => ADP + H+ + Pyridoxamine 5'-phosphate  (cytosol)
   Genes: WP_079569111.1

29. Pyridoxamine 5'-phosphate oxidase, EC 1.4.3.5
   H2O + O2 + Pyridoxamine 5'-phosphate => Hydrogen peroxide + Ammonium + Pyridoxal 5'-phosphate  (cytosol)
   Genes: WP_079572590.1

30. Alanine transaminase
   L-Alanine + Pyridoxal 5'-phosphate => Pyridoxamine 5'-phosphate + Pyruvate  (cytosol)
   Genes: WP_079570858.1

31. Pyridoxal 5-phosphate phosphatase, EC 3.1.3.74
   H2O + Pyridoxal 5'-phosphate => Phosphate + Pyridoxal  (cytosol)
   Genes: WP_079564554.1 or WP_079568846.1 or WP_079569111.1

32. Pyridoxal kinase, EC 2.7.1.35
   ATP + Pyridoxal => ADP + H+ + Pyridoxal 5'-phosphate  (cytosol)
   Genes: WP_079569111.1

33. Pyridoxine 5-phosphate phosphatase, EC 3.1.3.74
   H2O + Pyridoxine 5'-phosphate => Phosphate + Pyridoxine  (cytosol)
   Genes: WP_079564554.1 or WP_079568846.1 or WP_079569111.1

34. Pyridoxine kinase, EC 2.7.1.35
   ATP + Pyridoxine => ADP + H+ + Pyridoxine 5'-phosphate  (cytosol)
   Genes: WP_079569111.1

35. Thiazole phosphate synthesis
   ATP + L-Cysteine + 1-deoxy-D-xylulose 5-phosphate + L-Tyrosine => 4-Methyl-5-(2-phosphoethyl)-thiazole + L-Alanine + AMP + CO2 + H+ + H2O + Diphosphate + 4-Hydroxy-benzyl alcohol  (cytosol)
   Genes: WP_079564457.1 or WP_079570587.1

36. Thiamine-phosphate diphosphorylase, EC 2.5.1.3
   2-Methyl-4-amino-5-hydroxymethylpyrimidine diphosphate + 4-Methyl-5-(2-phosphoethyl)-thiazole + H+ => Diphosphate + Thiamin monophosphate  (cytosol)
   Genes: WP_079564459.1

37. Thiamine-phosphate kinase, EC 2.7.4.16
   ATP + Thiamin monophosphate => ADP + Thiamine diphosphate  (cytosol)
   Genes: WP_079570587.1

38. Thiazole phosphate synthesis
   ATP + Dehydroglycine + 1-deoxy-D-xylulose 5-phosphate + H+ + IscS with bound sulfur + NADPH => 4-Methyl-5-(2-phosphoethyl)-thiazole + AMP + CO2 + 2 H2O + IscS sulfur acceptor protein + NADP+ + Diphosphate  (cytosol)

39. ISC Cysteine desulfuration
   L-Cysteine + IscS sulfur acceptor protein => L-Alanine + IscS with bound sulfur  (cytosol)
   Genes: WP_079569182.1

40. MoaD sulfuration (nadh, assumed)
   IscS with bound sulfur + MoaD Protein with bound AMP + NADH => AMP + IscS sulfur acceptor protein + MoaD Protein with thiocarboxylate + NAD+  (cytosol)

41. Molybdopterin synthase
   Cyclic pyranopterin monophosphate + Cu2+ + 2 MoaD Protein with thiocarboxylate => 5 H+ + 2 MoaD Protein with carboxylate + Molybdopterin  (cytosol)

42. Molybdopterin synthase sulfurylase
   ATP + H+ + MoaD Protein with carboxylate => MoaD Protein with bound AMP + Diphosphate  (cytosol)

43. Molybdopterin adenylyltransferase, EC 2.7.7.75
   ATP + H+ + Molybdopterin => Adenylated molybdopterin + Diphosphate  (cytosol)
   Genes: WP_079572774.1

44. Bis-molybdenum cofactor synthase
   Molybdenum cofactor + Adenylated molybdopterin => AMP + Bis-molybdenum cofactor + Cu2+  (cytosol)
   Genes: WP_079564590.1 or WP_079564594.1 or WP_079569889.1

45. Bis-molybdopterin guanine dinucleotide synthase (single GDP)
   Bis-molybdenum cofactor + GTP + H+ => Bis-molybdopterin mono-guanine dinucleotide + Diphosphate  (cytosol)
   Genes: WP_079564591.1 or WP_079564592.1 or WP_079564593.1 or (WP_079564591.1 and WP_079564593.1)

46. Bis-molybdopterin guanine dinucleotide synthase
   Bis-molybdopterin mono-guanine dinucleotide + GTP + H+ => Bis-molybdopterin guanine dinucleotide + Diphosphate  (cytosol)
   Genes: WP_079564591.1 or WP_079564592.1 or WP_079564593.1 or (WP_079564591.1 and WP_079564593.1)

47. Molybdenum cofactor synthase
   2 H+ + Molybdate + Adenylated molybdopterin => AMP + Cu2+ + H2O + Molybdenum cofactor  (cytosol)
   Genes: WP_079564590.1 or WP_079564594.1 or WP_079569889.1

48. S-adenosylmethione:2-demthylmenaquinole methyltransferase (menaquinone 8), EC 2.1.1.163
   2-Demethylmenaquinol 8 + S-Adenosyl-L-methionine => S-Adenosyl-L-homocysteine + H+ + Menaquinol 8  (cytosol)
   Genes: WP_079565719.1 or WP_079574191.1

49. 4-amino-2-methyl-5-phosphomethylpyrimidine synthetase
   5-amino-1-(5-phospho-D-ribosyl)imidazole + H2O => 4-Amino-2-methyl-5-phosphomethylpyrimidine + 2 Formate + 4 H+  (cytosol)
   Genes: WP_079564461.1

50. Phosphomethylpyrimidine kinase, EC 2.7.4.7
   4-Amino-2-methyl-5-phosphomethylpyrimidine + ATP => 2-Methyl-4-amino-5-hydroxymethylpyrimidine diphosphate + ADP  (cytosol)
   Genes: WP_079571824.1

51. 4-amino-2-methyl-5-phosphomethylpyrimidine synthetase
   5-amino-1-(5-phospho-D-ribosyl)imidazole + H2O + NAD+ => 4-Amino-2-methyl-5-phosphomethylpyrimidine + 2 Formate + 3 H+ + NADH  (cytosol)
   Genes: WP_079564461.1

52. Aspartate 1-decarboxylase, EC 4.1.1.15
   L-Aspartate + H+ => Beta-Alanine + CO2  (cytosol)
   Genes: WP_079574419.1

53. Pantothenate synthase, EC 6.3.2.1
   Beta-Alanine + ATP + (R)-Pantoate => AMP + H+ + (R)-Pantothenate + Diphosphate  (cytosol)
   Genes: WP_079570730.1

54. Pantothenate kinase, EC 2.7.1.33
   ATP + (R)-Pantothenate => D-4'-Phosphopantothenate + ADP + H+  (cytosol)
   Genes: WP_079565820.1

55. Phosphopantothenate-cysteine ligase, EC 6.3.2.5
   D-4'-Phosphopantothenate + CTP + L-Cysteine => N-((R)-4-Phosphopantothenoyl)-L-cysteine + CMP + H+ + Diphosphate  (cytosol)
   Genes: WP_079565721.1

56. Phosphopantothenoylcysteine decarboxylase, EC 4.1.1.36
   N-((R)-4-Phosphopantothenoyl)-L-cysteine + H+ => CO2 + Pantetheine 4'-phosphate  (cytosol)
   Genes: WP_079565721.1

57. Pantetheine-phosphate adenylyltransferase, EC 2.7.7.3
   ATP + H+ + Pantetheine 4'-phosphate => Dephospho-CoA + Diphosphate  (cytosol)
   Genes: WP_079569754.1

58. Dephospho-CoA kinase, EC 2.7.1.24
   ATP + Dephospho-CoA => ADP + CoA + H+  (cytosol)
   Genes: WP_079565835.1

59. L-aspartate oxidase, EC 1.5.99
   L-Aspartate + Fumarate => H+ + Iminoaspartate + Succinate  (cytosol)
   Genes: WP_079564133.1

60. Quinolinate synthase, EC 2.5.1.72
   Dihydroxyacetone phosphate + Iminoaspartate => 2 H2O + Phosphate + Quinolinate  (cytosol)
   Genes: WP_079564132.1

61. Nicotinate-nucleotide diphosphorylase (carboxylating), EC 2.4.2.19
   2 H+ + 5-Phospho-alpha-D-ribose 1-diphosphate + Quinolinate => CO2 + Nicotinate D-ribonucleotide + Diphosphate  (cytosol)
   Genes: WP_079564135.1 or WP_079567033.1

62. Biotin synthase (ala-L producing)
   L-Cysteine + Dethiobiotin => L-Alanine + Biotin + 2 H+  (cytosol)
   Genes: WP_079571060.1

63. Biotin synthase, EC 2.8.1.6
   Dethiobiotin + 2 Sulfur <=> Biotin + Hydrogen sulfide  (cytosol)

64. Biotin synthase, EC 2.8.1.6
   S-Adenosyl-L-methionine + Dethiobiotin + Sulfur => Biotin + 5'-Deoxyadenosine + H+ + L-Methionine  (cytosol)
   Genes: WP_079571060.1

65. 5'-deoxyadenosine nuclosidase
   5'-Deoxyadenosine + H2O => 5'-deoxyribose + Adenine  (cytosol)
   Genes: WP_079568120.1

66. Cyclic pyranopterin monophosphate synthase, EC 4.1.99.18
   GTP + H2O => Cyclic pyranopterin monophosphate + Diphosphate  (cytosol)
   Genes: WP_079568183.1 and WP_079569865.1

67. 3,4-Dihydroxy-2-butanone-4-phosphate synthase, EC 4.1.99.12
   D-Ribulose 5-phosphate => 3,4-dihydroxy-2-butanone 4-phosphate + Formate + H+  (cytosol)
   Genes: WP_079564384.1 or WP_079572613.1

68. Riboflavin synthase, EC 2.5.1.78
   4-(1-D-Ribitylamino)-5-aminouracil + 3,4-dihydroxy-2-butanone 4-phosphate => 6,7-Dimethyl-8-(1-D-ribityl)lumazine + 2 H2O + Phosphate  (cytosol)

69. Riboflavin synthase, EC 2.5.1.9
   2 6,7-Dimethyl-8-(1-D-ribityl)lumazine => 4-(1-D-Ribitylamino)-5-aminouracil + Riboflavin  (cytosol)
   Genes: WP_079567168.1 or WP_079570590.1 or WP_079570854.1

70. Riboflavin kinase, EC 2.7.1.26
   ATP + Riboflavin => ADP + FMN + H+  (cytosol)
   Genes: WP_079567144.1 or WP_079573125.1

71. FMN adenylyltransferase, EC 2.7.7.2
   ATP + FMN + H+ => FAD + Diphosphate  (cytosol)
   Genes: WP_079567144.1

72. FMN reductase, EC 1.5.1.42
   FMN + H+ + NADH => Reduced FMN + NAD+  (cytosol)
   Genes: WP_079568098.1 or WP_079568574.1

73. FMN reductase, EC 1.5.1.39
   FMN + H+ + NADPH => Reduced FMN + NADP+  (cytosol)
   Genes: WP_079568574.1

74. Erythrose 4-phosphate dehydrogenase, EC 1.2.1.72
   D-Erythrose 4-phosphate + H2O + NAD+ <=> 4-Phospho-D-erythronate + 2 H+ + NADH  (cytosol)
   Genes: WP_079564999.1

75. Erythronate 4-phosphate (4per) dehydrogenase, EC 1.1.1.290
   4-Phospho-D-erythronate + NAD+ <=> H+ + NADH + 2-Oxo-3-hydroxy-4-phosphobutanoate  (cytosol)
   Genes: WP_079567261.1

76. O-Phospho-4-hydroxy-L-threonine:2-oxoglutarate aminotransferase, EC 2.6.1.52
   L-Glutamate + 2-Oxo-3-hydroxy-4-phosphobutanoate <=> 2-Oxoglutarate + O-Phospho-4-hydroxy-L-threonine  (cytosol)

77. 4-Hydroxy-L-threonine synthase, EC 4.2.3.1
   H2O + O-Phospho-4-hydroxy-L-threonine => 4-Hydroxy-L-threonine + Phosphate  (cytosol)
   Genes: WP_079566543.1

78. 4-Hydroxy-L-threonine kinase, EC 2.7.1
   4-Hydroxy-L-threonine + ATP => ADP + H+ + O-Phospho-4-hydroxy-L-threonine  (cytosol)

79. FAD reductase, EC 1.5.1.45
   FAD + H+ + NADH => FADH2 + NAD+  (cytosol)
   Genes: WP_079567306.1

80. GDP diphosphokinase, EC 2.7.6.5
   ATP + GDP => AMP + H+ + Guanosine 3',5'-bis(diphosphate)  (cytosol)
   Genes: WP_079570627.1

81. Guanosine-3',5'-bis(diphosphate) 3'-diphosphatase, EC 3.1.7.2
   H2O + Guanosine 3',5'-bis(diphosphate) => GDP + Diphosphate  (cytosol)
   Genes: WP_079569438.1 or WP_079570627.1

82. Gamma-glutamylcysteine synthetase, EC 6.3.2.2
   ATP + L-Cysteine + L-Glutamate => ADP + Gamma-L-Glutamyl-L-cysteine + H+ + Phosphate  (cytosol)

83. Glutathione synthetase, EC 6.3.2.3
   ATP + Gamma-L-Glutamyl-L-cysteine + Glycine => ADP + Reduced glutathione + H+ + Phosphate  (cytosol)
   Genes: WP_079565810.1

84. Formaldehyde glutathione ligase (spontaneous), EC 4.4.1.22
   Formaldehyde + Reduced glutathione <=> Hydroxymethylglutathione  (cytosol)
   Genes: none (spontaneous)

85. Formaldehyde dehydrogenase, EC 1.1.1, 1.1.1.284
   Hydroxymethylglutathione + NAD+ <=> S-Formylglutathione + H+ + NADH  (cytosol)
   Genes: WP_079565252.1

86. S-Formylglutathione hydralase, EC 3.1.2.12
   S-Formylglutathione + H2O => Formate + Reduced glutathione + H+  (cytosol)
   Genes: WP_079567610.1

87. Glutathione oxidoreductase, EC 1.8.1.7
   Oxidized glutathione + H+ + NADPH <=> 2 Reduced glutathione + NADP+  (cytosol)
   Genes: WP_079568732.1

88. Glutathione hydralase (periplasmic), EC 3.4.19, 3.4.19.13
   Reduced glutathione + H2O => Cys-Gly + L-Glutamate  (periplasm)
   Genes: WP_079565885.1

89. GTP cyclohydrolase I, EC 3.5.4.16
   GTP + H2O => 2-Amino-4-hydroxy-6-(erythro-1,2,3-trihydroxypropyl)dihydropteridine triphosphate + Formate + H+  (cytosol)
   Genes: WP_079571229.1 or WP_079574094.1

90. Dihydroneopterin triphosphate pyrophosphatase, EC 3.6.1.67
   2-Amino-4-hydroxy-6-(erythro-1,2,3-trihydroxypropyl)dihydropteridine triphosphate + H2O => Dihydroneopterin monophosphate + H+ + Diphosphate  (cytosol)
   Genes: WP_079565513.1 or WP_079566009.1 or WP_079566298.1

91. Dihydroneopterin monophosphate dephosphorylase, EC 3.6.1.-
   Dihydroneopterin monophosphate + H2O => Dihydroneopterin + Phosphate  (cytosol)
   Genes: WP_079566009.1 or WP_079566298.1

92. Dihydroneopterin aldolase reversible, EC 4.1.2.25
   Dihydroneopterin <=> 6-hydroxymethyl dihydropterin + Glycolaldehyde  (cytosol)
   Genes: WP_079567997.1

93. 6-hydroxymethyl-dihydropterin pyrophosphokinase, EC 2.7.6.3
   6-hydroxymethyl dihydropterin + ATP => 6-hydroxymethyl-dihydropterin pyrophosphate + AMP + H+  (cytosol)
   Genes: WP_079567996.1

94. GTP cyclohydrolase II (25drapp), EC 3.5.4.25
   GTP + 3 H2O => 2,5-Diamino-6-(ribosylamino)-4-(3H)-pyrimidinone 5'-phosphate + Formate + 2 H+ + Diphosphate  (cytosol)
   Genes: WP_079572613.1

95. Diaminohydroxyphosphoribosylaminopryrimidine deaminase (25drapp), EC 3.5.4.26
   2,5-Diamino-6-(ribosylamino)-4-(3H)-pyrimidinone 5'-phosphate + H+ + H2O => 5-Amino-6-(5'-phosphoribosylamino)uracil + Ammonium  (cytosol)
   Genes: WP_079570856.1

96. 5-amino-6-(5-phosphoribosylamino)uracil reductase, EC 1.1.1.193
   5-Amino-6-(5'-phosphoribosylamino)uracil + H+ + NADPH => 5-Amino-6-(5'-phosphoribitylamino)uracil + NADP+  (cytosol)
   Genes: WP_079570856.1

97. Pyrimidine phosphatase, EC 3.1.3.-
   5-Amino-6-(5'-phosphoribitylamino)uracil + H2O => 4-(1-D-Ribitylamino)-5-aminouracil + Phosphate  (cytosol)

98. GTP diphosphokinase, EC 2.7.6.5
   ATP + GTP => AMP + Guanosine 3'-diphosphate 5'-triphosphate + H+  (cytosol)
   Genes: WP_079570627.1

99. Guanosine 3'-diphosphate 5'-triphosphate 3'-diphosphatase, EC 3.1.7.2
   Guanosine 3'-diphosphate 5'-triphosphate + H2O => GTP + Diphosphate  (cytosol)
   Genes: WP_079569438.1 or WP_079570627.1

100. Hydroxymethylpyrimidine kinase (ATP), EC 2.7.1.49
   4-Amino-5-hydroxymethyl-2-methylpyrimidine + ATP => 4-Amino-2-methyl-5-phosphomethylpyrimidine + ADP + H+  (cytosol)
   Genes: WP_079569111.1 or WP_079571824.1

101. Isochorismate synthase, EC 5.4.4.2
   Chorismate <=> Isochorismate  (cytosol)

102. Isochorismatase, EC 3.3.2.1
   H2O + Isochorismate => 2,3-Dihydro-2,3-dihydroxybenzoate + Pyruvate  (cytosol)
   Genes: WP_079565624.1

103. 2,3-dihydro-2,3-dihydroxybenzoate dehydrogenase, EC 1.3.1.28
   2,3-Dihydro-2,3-dihydroxybenzoate + NAD+ <=> 2,3-Dihydroxybenzoate + H+ + NADH  (cytosol)
   Genes: WP_079567550.1 or WP_079567857.1

104. 2,3-dihydroxybenzoate adenylate synthase, EC 2.7.7.58
   2,3-Dihydroxybenzoate + ATP + H+ => (2,3-Dihydroxybenzoyl)adenylate + Diphosphate  (cytosol)

105. Enterochelin synthase
   3 (2,3-Dihydroxybenzoyl)adenylate + 3 L-seryl-AMP => 6 AMP + Enterochelin + 9 H+  (cytosol)
   Genes: WP_079566799.1

106. Enterochelin synthase
   3 (2,3-Dihydroxybenzoyl)adenylate + 3 L-seryl-AMP => 6 AMP + Enterochelin + 6 H+  (cytosol)
   Genes: WP_079566799.1

107. Lipoyl(octanoyl) transferase
   H+ + Octanoyl-ACP (n-C8:0ACP) => Acyl carrier protein + Octanoate (protein bound)  (cytosol)
   Genes: WP_079570836.1

108. Lipoate synthase
   [4Fe-4S] iron-sulfur cluster + 2 S-Adenosyl-L-methionine + H+ + NAD+ + Octanoate (protein bound) => [2Fe-2S] iron-sulfur cluster + 2 5'-Deoxyadenosine + 2 Fe2+ + Lipoate (protein bound) + 2 L-Methionine + NADH  (cytosol)
   Genes: WP_079569424.1

109. Biotin synthase
   [2Fe-2S] iron-sulfur cluster + S-Adenosyl-L-methionine + Dethiobiotin => [2Fe-1S] desulfurated iron-sulfur cluster + Biotin + 5'-Deoxyadenosine + H+ + L-Methionine  (cytosol)
   Genes: WP_079571060.1

110. SUF [2Fe-2S] regeneration
   [2Fe-1S] desulfurated iron-sulfur cluster + ATP + H2O + SufBCD scaffold complex + SufSE with bound sulfur => ADP + 5 H+ + Phosphate + SufBCD with bound [2Fe-2S] cluster + SufSE sulfur acceptor complex  (cytosol)
   Genes: WP_079568009.1 and WP_079569183.1 and WP_079569184.1 and WP_079569185.1 and WP_079569186.1

111. SUF [2Fe-2S] Synthesis II
   ATP + FADH2 + 2 Fe2+ + H2O + SufBCD with bound [2Fe-2S] cluster + 2 SufSE with bound sulfur => ADP + FAD + 7 H+ + Phosphate + SufBCD with two bound [2Fe-2S] clusters + 2 SufSE sulfur acceptor complex  (cytosol)

112. SUF [4Fe-4S] Reduction
   FADH2 + 2 H+ + SufBCD with two bound [2Fe-2S] clusters => FAD + SufBCD with bound [4Fe-4S] cluster  (cytosol)
   Genes: WP_079569183.1 and WP_079569184.1 and WP_079569185.1

113. SUF [4Fe-4S] Transfer
   4 H+ + SufBCD with bound [4Fe-4S] cluster => [4Fe-4S] iron-sulfur cluster + SufBCD scaffold complex  (cytosol)

114. SUF Cysteine desulfuration
   L-Cysteine + SufSE sulfur acceptor complex => L-Alanine + SufSE with bound sulfur  (cytosol)
   Genes: WP_079568009.1 and WP_079569186.1

115. Ferrochelatase, EC 4.99.1.1
   Fe2+ + Protoporphyrin => 2 H+ + Protoheme  (cytosol)
   Genes: WP_079566985.1

116. Sirohydrochlorin ferrochelatase, EC 4.99.1.4
   Fe2+ + Sirohydrochlorin => 3 H+ + Siroheme  (cytosol)
   Genes: WP_079565034.1

117. 3-methyl-2-oxobutanoate hydroxymethyltransferase, EC 2.1.2.11
   3-Methyl-2-oxobutanoate + H2O + 5,10-Methylenetetrahydrofolate => 2-Dehydropantoate + 5,6,7,8-Tetrahydrofolate  (cytosol)
   Genes: WP_079568988.1

118. 2-dehydropantoate 2-reductase, EC 1.1.1.169
   2-Dehydropantoate + H+ + NADPH => NADP+ + (R)-Pantoate  (cytosol)
   Genes: WP_079565453.1 or WP_079570288.1

119. NAD diphosphatase, EC 3.6.1.9
   H2O + NAD+ => AMP + 2 H+ + NMN  (cytosol)
   Genes: WP_079564034.1 or WP_079565292.1

120. NMN nucleosidase, EC 3.2.2.14
   H2O + NMN => H+ + Nicotinamide + Alpha-D-Ribose 5-phosphate  (cytosol)

121. Nicotinamidase, EC 3.5.1.19
   H2O + Nicotinamide => Nicotinate + Ammonium  (cytosol)
   Genes: WP_079567669.1 or WP_079572533.1

122. Nicotinic acid mononucleotide pyrophosphorylase, EC 6.3.4.21
   ATP + H2O + Nicotinate + 5-Phospho-alpha-D-ribose 1-diphosphate => ADP + Nicotinate D-ribonucleotide + Phosphate + Diphosphate  (cytosol)
   Genes: WP_079572535.1

123. NAD kinase, EC 2.7.1.23
   ATP + NAD+ => ADP + H+ + NADP+  (cytosol)
   Genes: WP_079571220.1

124. NAD nucleosidase, EC 3.5.1.-
   H2O + NAD+ => ADPribose + H+ + Nicotinamide  (cytosol)

125. NAD synthase (nh3), EC 6.3.1.5
   ATP + Deamino-NAD+ + Ammonium => AMP + H+ + NAD+ + Diphosphate  (cytosol)
   Genes: WP_079568753.1

126. Nmn hydrolysis, EC 3.1.3.5
   H2O + NMN => Phosphate + N Ribosylnicotinamide C11H15N2O5  (extracellular space)
   Genes: WP_079564224.1

127. Ribosylnicotinamide kinase, EC 2.7.1.22
   ATP + N Ribosylnicotinamide C11H15N2O5 => ADP + H+ + NMN  (cytosol)
   Genes: WP_079566302.1

128. (L-seryl)adenylate synthase
   ATP + H+ + L-Serine <=> Diphosphate + L-seryl-AMP  (cytosol)
   Genes: WP_079568339.1 or WP_079568344.1

129. O-succinylbenzoate-CoA synthase, EC 4.2.1.113
   2-Succinyl-6-hydroxy-2,4-cyclohexadiene-1-carboxylate => H2O + O-Succinylbenzoate  (cytosol)
   Genes: WP_079568562.1

130. O-succinylbenzoate-CoA ligase, EC 6.2.1.26
   ATP + CoA + O-Succinylbenzoate => AMP + Diphosphate + O-Succinylbenzoyl-CoA  (cytosol)
   Genes: WP_079566335.1

131. 1,4-dihydroxy-2-napthoyl-CoA synthase
   H+ + O-Succinylbenzoyl-CoA => 1,4-dihydroxy-2-napthoyl-CoA + H2O  (cytosol)
   Genes: WP_079566092.1

132. 1,4-dihydroxy-2-napthoyl-CoA thioesterase
   1,4-dihydroxy-2-napthoyl-CoA + H2O => CoA + 1,4-Dihydroxy-2-naphthoate + H+  (cytosol)
   Genes: WP_079572942.1

133. Naphthoate synthase, EC 4.1.3.36
   O-Succinylbenzoyl-CoA => CoA + 1,4-Dihydroxy-2-naphthoate  (cytosol)
   Genes: WP_079566092.1 or WP_079572079.1

134. Tyrosine lyase, EC 4.1.99.19
   S-Adenosyl-L-methionine + NADPH + L-Tyrosine => P-Cresol + 5'-Deoxyadenosine + Dehydroglycine + H+ + L-Methionine + NADP+  (cytosol)
   Genes: WP_079564457.1

135. Coproporphyrinogen oxidase (O2 required), EC 1.3.3.3
   Coproporphyrinogen III + 2 H+ + O2 => 2 CO2 + 2 H2O + Protoporphyrinogen IX  (cytosol)
   Genes: WP_079572778.1

136. Protoporphyrinogen oxidase (aerobic), EC 1.3.3.4
   1.5 O2 + Protoporphyrinogen IX => 3 H2O + Protoporphyrin  (cytosol)
   Genes: WP_079565837.1 or WP_079567149.1 or WP_079571031.1

137. Glutamate-1-semialdehyde aminotransferase, EC 5.4.3.8
   L-Glutamate 1-semialdehyde <=> 5-Amino-4-oxopentanoate  (cytosol)
   Genes: WP_079564433.1

138. Porphobilinogen synthase, EC 4.2.1.24
   2 5-Amino-4-oxopentanoate => H+ + 2 H2O + Porphobilinogen  (cytosol)
   Genes: WP_079570867.1

139. Hydroxymethylbilane synthase, EC 4.3.1.8
   H2O + 4 Porphobilinogen => Hydroxymethylbilane + 4 Ammonium  (cytosol)
   Genes: WP_079564365.1

140. Uroporphyrinogen-III synthase, EC 4.2.1.75
   Hydroxymethylbilane => H2O + Uroporphyrinogen III  (cytosol)
   Genes: WP_079571917.1

141. Uroporphyrinogen methyltransferase, EC 2.1.1.107
   2 S-Adenosyl-L-methionine + Uroporphyrinogen III => 2 S-Adenosyl-L-homocysteine + Dihydrosirohydrochlorin + H+  (cytosol)
   Genes: WP_079565034.1 or WP_079571917.1

142. Sirohydrochlorin dehydrogenase (NAD), EC 1.3.1.76
   Dihydrosirohydrochlorin + NAD+ => H+ + NADH + Sirohydrochlorin  (cytosol)
   Genes: WP_079565034.1

143. Uroporphyrinogen decarboxylase (uroporphyrinogen III), EC 4.1.1.37
   4 H+ + Uroporphyrinogen III => 4 CO2 + Coproporphyrinogen III  (cytosol)
   Genes: WP_079564364.1

144. Glutamyl-tRNA reductase, EC 1.2.1.70
   L-Glutamyl-tRNA(Glu) + H+ + NADPH => L-Glutamate 1-semialdehyde + NADP+ + TRNA (Glu)  (cytosol)

145. Glutamyl-tRNA synthetase, EC 6.1.1.24
   ATP + L-Glutamate + TRNA (Glu) => AMP + L-Glutamyl-tRNA(Glu) + Diphosphate  (cytosol)
   Genes: WP_079566843.1 or WP_079569947.1

Subsystem: Cofactor and Prosthetic Group Biosynthesis